External stimuli response > toxic compounds > arsenic > glutathione-mediated detoxification > class lambda glutathione S-transferase
Manihot esculenta, MapMan bin assignment (MapMan store resource 540)

Identifier: 26.7.2.3.2
Parent bin: External stimuli response > toxic compounds > arsenic > glutathione-mediated detoxification

Genes assigned to this bin (5):
- LOC110619286 (protein IN2-1 homolog B)
- LOC110620278 (glutathione S-transferase L3)
- LOC110622002 (glutathione S-transferase L3)
- LOC110622687 (glutathione S-transferase L3)
- manes.09g071200
